Organism: Baudoinia panamericana UAMH 10762. Proteins placed by automatic annotation (unreviewed entries).

Member: sphingolipid 4-desaturase (EC 1.14.19.17). Genes: BAUCODRAFT_69097 (M2N144)
  an N-acylsphinganine + 2 Fe(II)-[cytochrome b5] + O2 + 2 H(+) = an N-acylsphing-4-enine + 2 Fe(III)-[cytochrome b5] + 2 H2O [RHEA:46544]
Other members. Genes: BAUCODRAFT_112951 (M2MRQ0), BAUCODRAFT_34682 (M2NAQ6)

Pathway: sphingolipid metabolism (lipid metabolism) in Baudoinia panamericana UAMH 10762.
